Organism: Homo sapiens
Evidence: text mining, prediction, high-throughput screens or automatic expansion of pathway diagrams; not curated as such by hand

Text-mined or predicted regulation:
1. Transcription factors without a cited paper, each regulates transcription of [this gene product]: CEBPA, CTCF, E2F4, ETS1, FOXA1, TFAP2C, VDR [PAZAR, DoRothEA confidence D]; EGR1 [ENCODE-proximal, PAZAR, DoRothEA confidence D]; MAFF, MAFK [ENCODE-proximal]

Target: RNF139
Identifier: Q8WU17
Protein name: E3 ubiquitin-protein ligase RNF139